One subsystem of AGORA2 Xanthomonas massiliensis CSUR P2129, a genome-scale metabolic model of Xanthomonas massiliensis CSUR P2129, version 2.01: 38 reactions and 29 genes.

reaction | equation | compartment | EC | gene rule | PMID
(R)-2,3-Dihydroxy-3-methylpentanoate:NADP+ oxidoreductase | (R)-2,3-Dihydroxy-3-methylpentanoate + NADP+ <-> (R)-3-Hydroxy-3-methyl-2-oxopentanoate + H+ + NADPH | cytosol | 1.1.1.86 | BN3794_RS04675 | -
(S)-2-methylbutanoyl-coa[c]:acceptor 2,3-oxidoreductase | 2-methylbutanoyl-CoA(4-) + FAD <-> 2-methylcrotonoyl-CoA(4-) + FADH2 | cytosol | 1.3.8.1, 1.3.8.7, 1.3.99.12 | BN3794_RS14250 | -
3-hydroxyisobutyryl-CoA hydrolase | (S)-3-Hydroxyisobutyryl-CoA + H2O -> 3-hydroxy-2-methylpropanoate + CoA + H+ | cytosol | 3.1.2.4 | BN3794_RS14240 | -
3 hydroxyisobutyrate dehydrogenase | 3-hydroxy-2-methylpropanoate + NAD+ -> 2-methyl-3-oxopropanoate + H+ + NADH | cytosol | 1.1.1.31 | BN3794_RS14235 or BN3794_RS11095 | -
methylmalonate-semialdehyde dehydrogenase | 2-methyl-3-oxopropanoate + CoA + NAD+ -> CO2 + NADH + Propanoyl-CoA | cytosol | 1.2.1.27 | BN3794_RS14255 | -
3-Methylbutanoyl-CoA:(acceptor) 2,3-oxidoreductase | FAD + Isovaleryl-CoA <-> 3-methylbut-2-enoyl-CoA(4-) + FADH2 | cytosol | 1.3.8.4 | BN3794_RS07175 | -
Methylcrotonyl-CoA carboxylase | 3-methylbut-2-enoyl-CoA(4-) + ATP + Bicarbonate <-> trans-3-methylglutaconyl-CoA(5-) + ADP + H+ + phosphate | cytosol | 6.4.1.4 | BN3794_RS07160 or BN3794_RS07170 | -
(S)-3-Hydroxy-3-methylglutaryl-CoA hydro-lyase | Hydroxymethylglutaryl-CoA <-> trans-3-methylglutaconyl-CoA(5-) + H2O | cytosol | 4.2.1.18 | BN3794_RS07165 | -
dihydroxy-acid dehydratase (2,3-dihydroxy-3-methylbutanoate) | (R)-2,3-Dihydroxy-3-methylbutanoate -> 3-methyl-2-oxobutanoate + H2O | cytosol | 4.2.1.9 | BN3794_RS01325 | -
Branched-chain alpha-keto acid dehydrogenase, E1 component, beta subunit (EC 1.2.4.4) | 3-methyl-2-oxobutanoate + H+ + Thiamine diphosphate -> 2-Methyl-1-hydroxypropyl-TPP + CO2 | cytosol | 1.2.4.4 | BN3794_RS14490 and BN3794_RS14495 | -
LPAMMPT | 2-Methyl-1-hydroxypropyl-TPP + lipoamide <-> S-(2-Methylpropanoyl)-dihydrolipoamide + Thiamine diphosphate | cytosol | 1.2.4.4 | BN3794_RS14495 and BN3794_RS14490 | -
3 methyl 2 oxopentanoate decarboxylase | 3-methyl-2-oxopentanoate + H+ + Thiamine diphosphate -> 2-Methyl-1-hydroxybutyl-TPP + CO2 | cytosol | 1.2.4.4 | BN3794_RS14495 and BN3794_RS14490 | -
LPAMMBT2 | 2-Methyl-1-hydroxybutyl-TPP + lipoamide <-> S-(2-Methylbutanoyl)-dihydrolipoamide + Thiamine diphosphate | cytosol | 1.2.4.4 | BN3794_RS14495 and BN3794_RS14490 | -
4-methyl-2-oxopentanoate decarboxylase | 4-methyl-2-oxopentanoate + H+ + Thiamine diphosphate -> 3-Methyl-1-hydroxybutyl-TPP + CO2 | cytosol | 1.2.4.4 | BN3794_RS14490 and BN3794_RS14495 | -
LPAMMBT | 3-Methyl-1-hydroxybutyl-TPP + lipoamide <-> S-(3-Methylbutanoyl)-dihydrolipoamide + Thiamine diphosphate | cytosol | 1.2.4.4 | BN3794_RS14495 and BN3794_RS14490 | -
(S)-2-Aceto-2-hydroxybutanoate pyruvate-lyase (carboxylating) | 2-Oxobutanoate + Hydroxy ethyl Thiamin diphosphate <-> (S)-2-Aceto-2-hydroxybutanoate + Thiamine diphosphate | cytosol | 2.2.1.6 | BN3794_RS04665 and BN3794_RS04670 | -
pyruvatethiamin diphosphate acetaldehydetransferase | H+ + Pyruvate + Thiamine diphosphate -> CO2 + Hydroxy ethyl Thiamin diphosphate | cytosol | 2.2.1.6 | (BN3794_RS04670 and BN3794_RS04665) or BN3794_RS00220 | -
Lipoamide synthase | S-Acetyldihydrolipoamide + Thiamine diphosphate -> Hydroxy ethyl Thiamin diphosphate + lipoamide | cytosol | 1.2.4.1 | BN3794_RS00220 | -
3-methyl-2-oxobutanoate synthase | 3-Carboxy-3-hydroxy-4-methylpentanoate + CoA + H+ <-> 3-methyl-2-oxobutanoate + Acetyl-CoA + H2O | cytosol | 2.3.3.13, 4.1.3.12 | BN3794_RS04655 | -
Valine dehydrogenase (NAD+) | H2O + NAD+ + L-valine <-> 3-methyl-2-oxobutanoate + H+ + NADH + Ammonium | cytosol | 1.4.1.23 | BN3794_RS10460 | -
Valine Transaminase | 2-Oxoglutarate + L-valine <-> 3-methyl-2-oxobutanoate + L-glutamate | cytosol | 2.6.1.42, 2.6.1.6 | BN3794_RS12475 | -
Valine-pyruvate aminotransferase, reversible | Pyruvate + L-valine <-> 3-methyl-2-oxobutanoate + L-alanine | cytosol | 2.6.1.66 | BN3794_RS13700 or BN3794_RS13610 | -
Isoleucine Transaminase | 2-Oxoglutarate + L-isoleucine <-> 3-methyl-2-oxopentanoate + L-glutamate | cytosol | 2.6.1.42 | BN3794_RS12475 | -
Leucine Transaminase | 2-Oxoglutarate + L-leucine <-> 4-methyl-2-oxopentanoate + L-glutamate | cytosol | 2.6.1.42, 2.6.1.6, 2.6.1.67 | BN3794_RS12475 | -
Dihydroxy-acid dehydratase (2,3-dihydroxy-3-methylpentanoate) | (R)-2,3-Dihydroxy-3-methylpentanoate -> 3-methyl-2-oxopentanoate + H2O | cytosol | 4.2.1.9 | BN3794_RS01325 | -
2-Methylpropanoyl-coa[c]:(acceptor) 2,3-oxidoreductase | FAD + isobutyryl-CoA(4-) <-> 2-Methylprop-2-enoyl-CoA + FADH2 | cytosol | 1.3.8.1, 1.3.8.7, 1.3.99.12 | BN3794_RS14250 | -
(2R,3S)-3-methylmalate:NAD+ oxidoreductase | D-erythro-3-Methylmalate + NAD+ -> 2-Oxobutanoate + CO2 + NADH | cytosol | - | BN3794_RS04635 | -
3-isopropylmalate dehydrogenase (EC 1.1.1.85) | 3-Carboxy-2-hydroxy-4-methylpentanoate + NAD+ <-> 3-Carboxy-4-methyl-2-oxopentanoate + H+ + NADH | cytosol | 1.1.1.85 | BN3794_RS04635 | -
2-Oxo-4-methyl-3-carboxypentanoate decarboxylation | 3-Carboxy-4-methyl-2-oxopentanoate + H+ -> 4-methyl-2-oxopentanoate + CO2 | cytosol | 1.1.1.85 | - | -
3-isopropylmalate dehydratase | 3-Carboxy-2-hydroxy-4-methylpentanoate <-> 2-Isopropylmaleate + H2O | cytosol | 4.2.1.33 | BN3794_RS04640 or (BN3794_RS04640 and BN3794_RS04645) or BN3794_RS04645 | -
2-isopropylmalate hydratase | 2-Isopropylmaleate + H2O <-> 3-Carboxy-3-hydroxy-4-methylpentanoate | cytosol | 4.2.1.33 | BN3794_RS04640 or (BN3794_RS04640 and BN3794_RS04645) or BN3794_RS04645 | -
ketol-acid reductoisomerase (2,3-dihydroxy-3-methylbutanoate) | (R)-2,3-Dihydroxy-3-methylbutanoate + NADP+ <-> (S)-2-Acetolactate + H+ + NADPH | cytosol | 1.1.1.86 | BN3794_RS04675 | -
ketol-acid reductoisomerase (2,3-dihydroxy-3-methylbutanoate) | (R)-2,3-Dihydroxy-3-methylbutanoate + NADP+ <-> 2-Oxo-3-hydroxyisovalerate + H+ + NADPH | cytosol | 1.1.1.86 | BN3794_RS04675 | -
L-leucine:NAD+ oxidoreductase(deaminating) irreversible | H2O + L-leucine + NAD+ -> 4-methyl-2-oxopentanoate + H+ + NADH + Ammonium | cytosol | - | BN3794_RS10460 | -
ile-L[c]:nad[c]+ oxidoreductase(deaminating) irreversible | H2O + L-isoleucine + NAD+ -> 3-methyl-2-oxopentanoate + H+ + NADH + Ammonium | cytosol | - | BN3794_RS10460 | -
2-Methylacetyl-CoA thiolase | 2-methylacetoacetyl-CoA(4-) + CoA -> Acetyl-CoA + Propanoyl-CoA | cytosol | 2.3.1.16 | (BN3794_RS05510 or BN3794_RS01025) or BN3794_RS06590 | -
methylmalonate-semialdehyde dehydrogenase (malonic semialdehyde) | CoA + 3-oxopropanoate + NAD+ -> Acetyl-CoA + CO2 + NADH | cytosol | 1.2.1.27 | BN3794_RS14255 | -
3-oxoacid CoA-transferase (Succinyl-CoA: acetoacetate) | Acetoacetate + Succinyl-CoA -> Acetoacetyl-CoA + Succinate | cytosol | 2.8.3.5 | BN3794_RS03950 or BN3794_RS03945 | -

Subsystem: Valine, leucine, and isoleucine metabolism